Organism: Lactuca sativa
Source: MapMan bin assignment (PLAZA 5.0)

Genes assigned to this bin (1):
- Lsat_1_v5_gn_2_38340

MapMan bin: Cell cycle organisation > organellar DNA replication > RNA primer removal > mitochondrial RNA exonuclease
Identifier: 13.5.6.2
Parent bin: Cell cycle organisation > organellar DNA replication > RNA primer removal
